Thiamine diphosphate biosynthesis in Xylaria grammica

Class: Cofactor biosynthesis. Proteins placed by automatic annotation (unreviewed entries).

Sub-pathway: thiamine phosphate from 4-amino-2-methyl-5-diphosphomethylpyrimidine and 4-methyl-5-(2-phosphoethyl)-thiazole
Step 1 of 1: thiamine phosphate synthase (EC 2.5.1.3); hydroxyethylthiazole kinase (EC 2.7.1.50). Genes: EKO27_g5753 (A0A439D4M8)
  4-methyl-5-(2-phosphooxyethyl)-thiazole + 4-amino-2-methyl-5-(diphosphooxymethyl)pyrimidine + H(+) = thiamine phosphate + diphosphate [RHEA:22328]
  2-[(2R,5Z)-2-carboxy-4-methylthiazol-5(2H)-ylidene]ethyl phosphate + 4-amino-2-methyl-5-(diphosphooxymethyl)pyrimidine + 2 H(+) = thiamine phosphate + CO2 + diphosphate [RHEA:47844]
  2-(2-carboxy-4-methylthiazol-5-yl)ethyl phosphate + 4-amino-2-methyl-5-(diphosphooxymethyl)pyrimidine + 2 H(+) = thiamine phosphate + CO2 + diphosphate [RHEA:47848]
  5-(2-hydroxyethyl)-4-methylthiazole + ATP = 4-methyl-5-(2-phosphooxyethyl)-thiazole + ADP + H(+) [RHEA:24212]

Not placed at a step:
Member. Genes: EKO27_g2128 (A0A439DF22)
  N(6)-(pyridoxal phosphate)-L-lysyl-[4-amino-5-hydroxymethyl-2-methylpyrimidine phosphate synthase] + L-histidyl-[4-amino-5-hydroxymethyl-2-methylpyrimidine phosphate synthase] + 2 Fe(3+) + 4 H2O = L-lysyl-[4-amino-5-hydroxymethyl-2-methylpyrimidine phosphate synthase] + (2S)-2-amino-5-hydroxy-4-oxopentanoyl-[4-amino-5-hydroxymethyl-2-methylpyrimidine phosphate synthase] + 4-amino-2-methyl-5-(phosphooxymethyl)pyrimidine + 3-oxopropanoate + 2 Fe(2+) + 2 H(+) [RHEA:65756]
